Purine metabolism in Paraburkholderia fungorum
Subsystem of Paraburkholderia_fungorum_MAG_06_testmultiplegenomes (TheMEMOLab/SalmonMicrobialGenomeAtlas_SMGA), a genome-scale metabolic model of Paraburkholderia fungorum. It holds 48 reactions and 32 genes.
The model file names no subsystems; reactions are grouped by the subsystem or pathway that their identifiers have in BiGG, VMH, KEGG or MetaCyc, so a group may be only a fragment of its pathway.

1. ATP diphosphate lyase cyclizing 3 5 cyclic AMP forming, EC 4.6.1.1
   ATP -> H+ + Diphosphate + CAMP  (cytosol)
   Genes: Paraburkholderia_fungorum_MAG_06__testmultiplegenomes.RAST.CDS.20 or Paraburkholderia_fungorum_MAG_06__testmultiplegenomes.RAST.CDS.1248

2. ATP AMP phosphotransferase, EC 2.7.4.3
   ATP + H+ + AMP <-> 2 ADP  (cytosol)
   Genes: Paraburkholderia_fungorum_MAG_06__testmultiplegenomes.RAST.CDS.1725

3. AMP phosphoribohydrolase, EC 3.2.2.4
   H2O + AMP <-> Alpha-D-Ribose 5-phosphate + Adenine  (cytosol)
   Genes: Paraburkholderia_fungorum_MAG_06__testmultiplegenomes.RAST.CDS.167

4. AMP diphosphate phospho D ribosyltransferase, EC 2.4.2.7, 2.4.2.8
   Adenine + 5-Phospho-alpha-D-ribose 1-diphosphate -> H+ + Diphosphate + AMP  (cytosol)
   Genes: Paraburkholderia_fungorum_MAG_06__testmultiplegenomes.RAST.CDS.811

5. Adenosine 5 monophosphate phosphohydrolase, EC 3.1.3.5
   H2O + AMP -> Phosphate + Adenosine  (cytosol)
   Genes: Paraburkholderia_fungorum_MAG_06__testmultiplegenomes.RAST.CDS.570

6. ATP adenosine 5 phosphotransferase, EC 2.7.1.20, 2.7.1.74
   ATP + Adenosine -> H+ + ADP + AMP  (cytosol)
   Genes: unknown gene

7. Adenosine aminohydrolase, EC 3.5.4.4
   H2O + H+ + Adenosine -> Ammonium + Inosine  (cytosol)
   Genes: Paraburkholderia_fungorum_MAG_06__testmultiplegenomes.RAST.CDS.2323

8. GTP phosphohydrolase, EC 3.6.1.15, 3.6.1.5, 3.6.5.1
   H2O + GTP -> H+ + Phosphate + GDP  (cytosol)
   Genes: Paraburkholderia_fungorum_MAG_06__testmultiplegenomes.RAST.CDS.1674

9. guanosine 3 5 bisdiphosphate 3 diphosphohydrolase, EC 3.1.7.2
   H2O + Guanosine 3',5'-bis(diphosphate) -> Diphosphate + GDP  (cytosol)
   Genes: Paraburkholderia_fungorum_MAG_06__testmultiplegenomes.RAST.CDS.2282

10. ATP GTP 3 diphosphotransferase, EC 2.7.6.5
   ATP + GTP -> 2 H+ + AMP + Guanosine 3'-diphosphate 5'-triphosphate  (cytosol)
   Genes: Paraburkholderia_fungorum_MAG_06__testmultiplegenomes.RAST.CDS.2282

11. GTP pyruvate 2 O phosphotransferase, EC 2.7.1.40
   Pyruvate + GTP -> H+ + Phosphoenolpyruvate + GDP  (cytosol)
   Genes: Paraburkholderia_fungorum_MAG_06__testmultiplegenomes.RAST.CDS.1491

12. dATP pyruvate 2 O phosphotransferase, EC 2.7.1.40
   Pyruvate + DATP <-> H+ + Phosphoenolpyruvate + DADP  (cytosol)
   Genes: Paraburkholderia_fungorum_MAG_06__testmultiplegenomes.RAST.CDS.1491

13. ATP dAMP phosphotransferase, EC 2.7.4.11, 2.7.4.3
   ATP + H+ + DAMP <-> ADP + DADP  (cytosol)
   Genes: Paraburkholderia_fungorum_MAG_06__testmultiplegenomes.RAST.CDS.1725

14. dGTP pyruvate 2 O phosphotransferase, EC 2.7.1.40
   Pyruvate + DGTP <-> H+ + Phosphoenolpyruvate + DGDP  (cytosol)
   Genes: Paraburkholderia_fungorum_MAG_06__testmultiplegenomes.RAST.CDS.1491

15. ATP dGMP phosphotransferase, EC 2.7.4.12, 2.7.4.8
   ATP + H+ + DGMP <-> ADP + DGDP  (cytosol)
   Genes: Paraburkholderia_fungorum_MAG_06__testmultiplegenomes.RAST.CDS.2280

16. Inosine 5 triphosphate pyrophosphohydrolase, EC 3.6.1.-, 3.6.1.19, 3.6.1.8
   H2O + ITP -> 2 H+ + Diphosphate + IMP  (cytosol)
   Genes: Paraburkholderia_fungorum_MAG_06__testmultiplegenomes.RAST.CDS.2277

17. Inosine 5 monophosphate phosphohydrolase, EC 3.1.3.5, 3.1.3.99
   H2O + IMP -> Phosphate + Inosine  (cytosol)
   Genes: Paraburkholderia_fungorum_MAG_06__testmultiplegenomes.RAST.CDS.570 or Paraburkholderia_fungorum_MAG_06__testmultiplegenomes.RAST.CDS.1546

18. IMP 1 2 hydrolase decyclizing, EC 2.1.2.3, 3.5.4.10
   H2O + IMP <-> 5-Formamido-1-(5-phospho-D-ribosyl)imidazole-4-carboxamide  (cytosol)
   Genes: Paraburkholderia_fungorum_MAG_06__testmultiplegenomes.RAST.CDS.1414

19. 10 Formyltetrahydrofolate 5 phosphoribosyl 5 amino 4 imidazolecarboxamide formyltransferase, EC 2.1.2.3
   10-Formyltetrahydrofolate + 5-Amino-1-(5-Phospho-D-ribosyl)imidazole-4-carboxamide <-> 5,6,7,8-Tetrahydrofolate + 5-Formamido-1-(5-phospho-D-ribosyl)imidazole-4-carboxamide  (cytosol)
   Genes: Paraburkholderia_fungorum_MAG_06__testmultiplegenomes.RAST.CDS.1414

20. 10 Formyltetrahydrofolate 5 phosphoribosylglycinamide formyltransferase, EC 2.1.2.2
   10-Formyltetrahydrofolate + N1-(5-Phospho-D-ribosyl)glycinamide <-> H+ + 5,6,7,8-Tetrahydrofolate + N2-Formyl-N1-(5-phospho-D-ribosyl)glycinamide  (cytosol)
   Genes: Paraburkholderia_fungorum_MAG_06__testmultiplegenomes.RAST.CDS.1775

21. N6 1 2 dicarboxyethylAMP AMP lyase fumarate forming, EC 4.3.2.2
   N6-(1,2-Dicarboxyethyl)-AMP <-> AMP + Fumarate  (cytosol)
   Genes: Paraburkholderia_fungorum_MAG_06__testmultiplegenomes.RAST.CDS.1385 or Paraburkholderia_fungorum_MAG_06__testmultiplegenomes.RAST.CDS.1385

22. 1 5 Phosphoribosyl 5 amino 4 N succinocarboxamide imidazole AMP lyase, EC 4.3.2.2
   (S)-2-[5-Amino-1-(5-phospho-D-ribosyl)imidazole-4-carboxamido]succinate <-> H+ + Fumarate + 5-Amino-1-(5-Phospho-D-ribosyl)imidazole-4-carboxamide  (cytosol)
   Genes: Paraburkholderia_fungorum_MAG_06__testmultiplegenomes.RAST.CDS.1385

23. 1 5 Phosphoribosyl 5 amino 4 imidazolecarboxamide pyrophosphate phosphoribosyltransferase, EC 2.4.2.7
   H+ + Diphosphate + 5-Amino-1-(5-Phospho-D-ribosyl)imidazole-4-carboxamide <-> 5-Phospho-alpha-D-ribose 1-diphosphate + 5a4icamide  (cytosol)
   Genes: Paraburkholderia_fungorum_MAG_06__testmultiplegenomes.RAST.CDS.811

24. 5 phosphoribosylamine diphosphate phospho alpha D ribosyltransferase glutamate amidating, EC 2.4.2.14
   H2O + L-Glutamine + 5-Phospho-alpha-D-ribose 1-diphosphate -> H+ + Diphosphate + L-Glutamate + 5-Phospho-beta-D-ribosylamine  (cytosol)
   Genes: Paraburkholderia_fungorum_MAG_06__testmultiplegenomes.RAST.CDS.125

25. IMP diphosphate phospho D ribosyltransferase, EC 2.4.2.8
   5-Phospho-alpha-D-ribose 1-diphosphate + Hypoxanthine -> H+ + Diphosphate + IMP  (cytosol)
   Genes: Paraburkholderia_fungorum_MAG_06__testmultiplegenomes.RAST.CDS.1312

26. GMP diphosphate 5 phospho alpha D ribosyltransferase, EC 2.4.2.22, 2.4.2.7, 2.4.2.8
   5-Phospho-alpha-D-ribose 1-diphosphate + Guanine -> H+ + Diphosphate + GMP  (cytosol)
   Genes: Paraburkholderia_fungorum_MAG_06__testmultiplegenomes.RAST.CDS.1312

27. ATP GMP phosphotransferase, EC 2.7.4.8
   ATP + H+ + GMP <-> ADP + GDP  (cytosol)
   Genes: Paraburkholderia_fungorum_MAG_06__testmultiplegenomes.RAST.CDS.2280

28. Guanosine 5 monophosphate phosphohydrolase, EC 3.1.3.5
   H2O + GMP -> Phosphate + Guanosine  (cytosol)
   Genes: Paraburkholderia_fungorum_MAG_06__testmultiplegenomes.RAST.CDS.570 or Paraburkholderia_fungorum_MAG_06__testmultiplegenomes.RAST.CDS.1546

29. Guanine aminohydrolase, EC 3.5.4.3
   H2O + H+ + Guanine -> Ammonium + Xanthine  (cytosol)
   Genes: Paraburkholderia_fungorum_MAG_06__testmultiplegenomes.RAST.CDS.2322

30. hypoxanthine NAD plus oxidoreductase, EC 1.17.1.4
   H2O + Nicotinamide adenine dinucleotide + Hypoxanthine <-> H+ + Nicotinamide adenine dinucleotide - reduced + Xanthine  (cytosol)
   Genes: (Paraburkholderia_fungorum_MAG_06__testmultiplegenomes.RAST.CDS.781 or Paraburkholderia_fungorum_MAG_06__testmultiplegenomes.RAST.CDS.2325) or (Paraburkholderia_fungorum_MAG_06__testmultiplegenomes.RAST.CDS.780 or Paraburkholderia_fungorum_MAG_06__testmultiplegenomes.RAST.CDS.2326) or (Paraburkholderia_fungorum_MAG_06__testmultiplegenomes.RAST.CDS.2326 or Paraburkholderia_fungorum_MAG_06__testmultiplegenomes.RAST.CDS.780)

31. xanthine NAD plus oxidoreductase, EC 1.1.1.204, 1.17.1.4
   H2O + Nicotinamide adenine dinucleotide + Xanthine -> H+ + Nicotinamide adenine dinucleotide - reduced + Urate  (cytosol)
   Genes: (Paraburkholderia_fungorum_MAG_06__testmultiplegenomes.RAST.CDS.2326 or Paraburkholderia_fungorum_MAG_06__testmultiplegenomes.RAST.CDS.780) and (Paraburkholderia_fungorum_MAG_06__testmultiplegenomes.RAST.CDS.2325 or Paraburkholderia_fungorum_MAG_06__testmultiplegenomes.RAST.CDS.781) and (Paraburkholderia_fungorum_MAG_06__testmultiplegenomes.RAST.CDS.780 or Paraburkholderia_fungorum_MAG_06__testmultiplegenomes.RAST.CDS.2326)

32. Allantoate amidinohydrolase, EC 3.5.3.4
   H2O + Allantoate <-> (-)-Ureidoglycolate + Urea  (cytosol)
   Genes: Paraburkholderia_fungorum_MAG_06__testmultiplegenomes.RAST.CDS.1365

33. S ureidoglycolate urea lyase glyoxylate forming, EC 4.3.2.3
   (-)-Ureidoglycolate <-> Glyoxylate + Urea  (cytosol)
   Genes: Paraburkholderia_fungorum_MAG_06__testmultiplegenomes.RAST.CDS.1366

34. XTP pyrophosphohydrolase, EC 3.6.1.-, 3.6.1.19, 3.6.1.66
   H2O + XTP -> 2 H+ + Diphosphate + Xanthosine 5'-phosphate  (cytosol)
   Genes: Paraburkholderia_fungorum_MAG_06__testmultiplegenomes.RAST.CDS.2277

35. Xanthosine 5 phosphate phosphohydrolase, EC 3.1.3.5
   H2O + Xanthosine 5'-phosphate -> Phosphate + Xanthosine  (cytosol)
   Genes: Paraburkholderia_fungorum_MAG_06__testmultiplegenomes.RAST.CDS.570 or Paraburkholderia_fungorum_MAG_06__testmultiplegenomes.RAST.CDS.1546

36. 2 Deoxyinosine 5 triphosphate pyrophosphohydrolase, EC 3.6.1.-, 3.6.1.19
   H2O + DITP(4-) -> 2 H+ + Diphosphate + DIMP C10H12N4O7P  (cytosol)
   Genes: Paraburkholderia_fungorum_MAG_06__testmultiplegenomes.RAST.CDS.2277

37. 2 Formamido N1 5 phosphoribosylacetamidine cyclo ligase ADP forming, EC 6.3.3.1
   ATP + 2-(Formamido)-N1-(5-phospho-D-ribosyl)acetamidine -> H+ + ADP + Phosphate + 5-amino-1-(5-phospho-D-ribosyl)imidazole  (cytosol)
   Genes: Paraburkholderia_fungorum_MAG_06__testmultiplegenomes.RAST.CDS.981

38. 5 amino 1 5 phospho D ribosylimidazole carbon dioxide ligase ADP forming, EC 6.3.4.18
   ATP + Bicarbonate + 5-amino-1-(5-phospho-D-ribosyl)imidazole -> H+ + ADP + Phosphate + 5-phosphoribosyl-5-carboxyaminoimidazole  (cytosol)
   Genes: Paraburkholderia_fungorum_MAG_06__testmultiplegenomes.RAST.CDS.1495

39. 5 carboxyamino 1 5 phospho D ribosylimidazole carboxymutase, EC 5.4.99.18
   5-phosphoribosyl-5-carboxyaminoimidazole <-> 5-amino-1-(5-phospho-D-ribosyl)imidazole-4-carboxylate  (cytosol)
   Genes: Paraburkholderia_fungorum_MAG_06__testmultiplegenomes.RAST.CDS.1494

40. 1 5 Phosphoribosyl 5 amino 4 carboxyimidazole L aspartate ligase ADP forming, EC 6.3.2.6
   ATP + L-Aspartate + 5-amino-1-(5-phospho-D-ribosyl)imidazole-4-carboxylate -> H+ + ADP + Phosphate + (S)-2-[5-Amino-1-(5-phospho-D-ribosyl)imidazole-4-carboxamido]succinate  (cytosol)
   Genes: Paraburkholderia_fungorum_MAG_06__testmultiplegenomes.RAST.CDS.1493

41. R06605
   5hxudidzcba -> CO2 + alltn_R  (cytosol)
   Genes: unknown gene

42. 2 Deoxyadenosine 5 diphosphate oxidized thioredoxin 2 oxidoreductase, EC 1.17.4.1
   ADP + Reduced thioredoxin -> H2O + DADP + Oxidized thioredoxin  (cytosol)
   Genes: Paraburkholderia_fungorum_MAG_06__testmultiplegenomes.RAST.CDS.1320 or Paraburkholderia_fungorum_MAG_06__testmultiplegenomes.RAST.CDS.1318

43. 2 Deoxyguanosine 5 diphosphate oxidized thioredoxin 2 oxidoreductase, EC 1.17.4.1
   GDP + Reduced thioredoxin -> H2O + DGDP + Oxidized thioredoxin  (cytosol)
   Genes: Paraburkholderia_fungorum_MAG_06__testmultiplegenomes.RAST.CDS.1320 or Paraburkholderia_fungorum_MAG_06__testmultiplegenomes.RAST.CDS.1318

44. ATP deoxyguanosine 5 phosphotransferase, EC 2.7.1.113
   ATP + Deoxyguanosine -> H+ + ADP + DGMP  (cytosol)
   Genes: Paraburkholderia_fungorum_MAG_06__testmultiplegenomes.RAST.CDS.987 and Paraburkholderia_fungorum_MAG_06__testmultiplegenomes.RAST.CDS.987

45. 2 Deoxyguanosine 5 monophosphate phosphohydrolase, EC 3.1.3.5
   H2O + DGMP -> Phosphate + Deoxyguanosine  (cytosol)
   Genes: Paraburkholderia_fungorum_MAG_06__testmultiplegenomes.RAST.CDS.1546 or Paraburkholderia_fungorum_MAG_06__testmultiplegenomes.RAST.CDS.570

46. 2 Deoxyadenosine 5 monophosphate phosphohydrolase, EC 3.1.3.5
   H2O + DAMP -> Phosphate + Deoxyadenosine  (cytosol)
   Genes: Paraburkholderia_fungorum_MAG_06__testmultiplegenomes.RAST.CDS.570 or Paraburkholderia_fungorum_MAG_06__testmultiplegenomes.RAST.CDS.1546

47. ATP deoxyadenosine 5 phosphotransferase, EC 2.7.1.76
   ATP + Deoxyadenosine -> H+ + ADP + DAMP  (cytosol)
   Genes: Paraburkholderia_fungorum_MAG_06__testmultiplegenomes.RAST.CDS.987 and Paraburkholderia_fungorum_MAG_06__testmultiplegenomes.RAST.CDS.987

48. Deoxyadenosine aminohydrolase, EC 3.5.4.4
   H2O + H+ + Deoxyadenosine -> Ammonium + Deoxyinosine  (cytosol)
   Genes: Paraburkholderia_fungorum_MAG_06__testmultiplegenomes.RAST.CDS.2323